# Pyrimidine metabolism - Rhizobium favelukesii
KEGG pathway rhl00240
Organism: Rhizobium favelukesii (Prokaryotes > Bacteria > Alphaproteobacteria > Rhizobium)
Derived from the reference map by orthology, which does not show that the pathway is active here.
Class: Metabolism > Nucleotide metabolism

[Pyrimidine degradation, uracil => beta-alanine, thymine => 3-aminoisobutanoate (module M00046, complete in this genome)]
Step 1: Uracil <=> 5,6-Dihydrouracil. 5,6-Dihydrouracil + NAD+ <=> Uracil + NADH + H+ (R00977, EC 1.3.1.1). Catalysed by dihydropyrimidine dehydrogenase (NAD+) subunit PreT: gltB1 (LPU83_3156); dihydropyrimidine dehydrogenase (NAD+) subunit PreA: LPU83_3157.
Step 2: 5,6-Dihydrouracil <=> 3-Ureidopropionate. 5,6-Dihydrouracil + H2O <=> 3-Ureidopropionate (R02269, EC 3.5.2.2). Catalysed by dihydropyrimidinase: dht (LPU83_3165).
Step 3: 3-Ureidopropionate => beta-Alanine. 3-Ureidopropionate + H2O <=> beta-Alanine + CO2 + Ammonia (R00905, EC 3.5.1.6). Catalysed by beta-ureidopropionase / N-carbamoyl-L-amino-acid hydrolase: amaB1 (LPU83_0432), amaB3 (LPU83_3164), amaB (LPU83_pLPU83d1276).
Step 4: New starting compound: Thymine <=> (R)-5,6-Dihydrothymine. (R)-5,6-Dihydrothymine + NAD+ <=> Thymine + NADH + H+ (R11026, EC 1.3.1.1). Catalysed by dihydropyrimidine dehydrogenase (NAD+) subunit PreT: gltB1; dihydropyrimidine dehydrogenase (NAD+) subunit PreA: LPU83_3157.
Step 5: (R)-5,6-Dihydrothymine <=> (R)-3-Ureidoisobutyrate. (R)-5,6-Dihydrothymine + H2O <=> (R)-3-Ureidoisobutyrate (R03055, EC 3.5.2.2). Catalysed by dihydropyrimidinase: dht.
Step 6: (R)-3-Ureidoisobutyrate => (R)-3-Amino-2-methylpropanoate. (R)-3-Ureidoisobutyrate + H2O <=> (R)-3-Amino-2-methylpropanoate + CO2 + Ammonia (R04666, EC 3.5.1.6). Catalysed by beta-ureidopropionase / N-carbamoyl-L-amino-acid hydrolase: amaB1, amaB3, amaB.

[Pyrimidine deoxyribonucleotide biosynthesis, UDP => dTTP (module M00938, complete in this genome)]
Step 1: UDP => dUDP. dUDP + Thioredoxin disulfide + H2O <=> Thioredoxin + UDP (R02018, EC 1.17.4.1). Catalysed by ribonucleoside-diphosphate reductase alpha chain: nrd1 (LPU83_1804), LPU83_3814; ribonucleoside-diphosphate reductase beta chain: nrdF (LPU83_3813).
Step 2: dUDP <=> dUTP. ATP + dUDP <=> ADP + dUTP (R02331, EC 2.7.4.6). Catalysed by nucleoside-diphosphate kinase: ndk (LPU83_1420).
Step 3: dUTP => dUMP. dUTP + H2O <=> dUMP + Diphosphate (R02100, EC 3.6.1.23). Catalysed by dUTP diphosphatase: dut (LPU83_0404).
Step 4: dUMP => dTMP. dUMP + 5,10-Methylenetetrahydrofolate <=> Dihydrofolate + dTMP (R02101, EC 2.1.1.45). Catalysed by thymidylate synthase: thyA (LPU83_2682).
Step 5: dTMP => dTDP. ATP + dTMP <=> ADP + dTDP (R02094, EC 2.7.4.9). Catalysed by dTMP kinase: tmk (LPU83_2488).
Step 6: dTDP <=> dTTP. ATP + dTDP <=> ADP + dTTP (R02093, EC 2.7.4.6). Catalysed by nucleoside-diphosphate kinase: ndk.

[Pyrimidine ribonucleotide biosynthesis, UMP => UDP/UTP,CDP/CTP (module M00052, complete in this genome)]
Step 1: UMP <=> UDP. ATP + UMP <=> ADP + UDP (R00158, EC 2.7.4.22). Catalysed by uridylate kinase: pyrH (LPU83_2579).
Step 2: UDP <=> UTP. ATP + UDP <=> ADP + UTP (R00156, EC 2.7.4.6). Catalysed by nucleoside-diphosphate kinase: ndk.
Step 3: UTP => CTP. ATP + UTP + Ammonia <=> ADP + Orthophosphate + CTP (R00571, EC 6.3.4.2). Catalysed by CTP synthase: pyrG (LPU83_2414). Alternatively: ATP + UTP + L-Glutamine + H2O <=> ADP + Orthophosphate + CTP + L-Glutamate (R00573, EC 6.3.4.2). Catalysed by CTP synthase: pyrG.
Step 4: CTP <=> CDP. ATP + CDP <=> ADP + CTP (R00570, EC 2.7.4.6). Catalysed by nucleoside-diphosphate kinase: ndk.

[Deoxyribonucleotide biosynthesis, ADP/GDP/CDP/UDP => dATP/dGTP/dCTP/dUTP (module M00053, complete in this genome)]
Step 1: ADP => dADP. dADP + Thioredoxin disulfide + H2O <=> Thioredoxin + ADP (R02017, EC 1.17.4.1). Catalysed by ribonucleoside-diphosphate reductase alpha chain: nrd1, LPU83_3814; ribonucleoside-diphosphate reductase beta chain: nrdF.
Step 2: dADP => dATP. ATP + dADP <=> ADP + dATP (R01137, EC 2.7.4.6). Catalysed by nucleoside-diphosphate kinase: ndk.
Step 3: New starting compound: GDP => dGDP. dGDP + Thioredoxin disulfide + H2O <=> GDP + Thioredoxin (R02019, EC 1.17.4.1). Catalysed by ribonucleoside-diphosphate reductase alpha chain: nrd1, LPU83_3814; ribonucleoside-diphosphate reductase beta chain: nrdF.
Step 4: dGDP => dGTP. ATP + dGDP <=> ADP + dGTP (R01857, EC 2.7.4.6). Catalysed by nucleoside-diphosphate kinase: ndk.
Step 5: New starting compound: CDP => dCDP. dCDP + Thioredoxin disulfide + H2O <=> Thioredoxin + CDP (R02024, EC 1.17.4.1). Catalysed by ribonucleoside-diphosphate reductase alpha chain: nrd1, LPU83_3814; ribonucleoside-diphosphate reductase beta chain: nrdF.
Step 6: dCDP <=> dCTP. ATP + dCDP <=> ADP + dCTP (R02326, EC 2.7.4.6). Catalysed by nucleoside-diphosphate kinase: ndk.
Step 7: New starting compound: UDP => dUDP. Reaction R02018 (nrd1, LPU83_3814, nrdF), as in step 1 of module M00938.
Step 8: dUDP <=> dUTP. Reaction R02331 (ndk), as in step 2 of module M00938.

[De novo pyrimidine biosynthesis, glutamine (+ PRPP) => UMP (module M00051, partly present)]
Step 1: L-Glutamine => Carbamoyl phosphate. 2 ATP + L-Glutamine + HCO3- + H2O <=> 2 ADP + Orthophosphate + L-Glutamate + Carbamoyl phosphate (R00575, EC 6.3.5.5). Catalysed by carbamoyl-phosphate synthase large subunit: carB (LPU83_2872); carbamoyl-phosphate synthase small subunit: carA (LPU83_2860).
Step 2: Carbamoyl phosphate => N-Carbamoyl-L-aspartate. Carbamoyl phosphate + L-Aspartate <=> Orthophosphate + N-Carbamoyl-L-aspartate (R01397, EC 2.1.3.2). Catalysed by aspartate carbamoyltransferase catalytic subunit: pyrB (LPU83_1698).
Step 3: N-Carbamoyl-L-aspartate <=> (S)-Dihydroorotate. (S)-Dihydroorotate + H2O <=> N-Carbamoyl-L-aspartate (R01993, EC 3.5.2.3). Catalysed by dihydroorotase: pyrC1 (LPU83_0543), pyrC3 (LPU83_1697), LPU83_pLPU83d1513.
Step 4: (S)-Dihydroorotate <=> Orotate. (S)-Dihydroorotate + Quinone <=> Orotate + Hydroquinone (R01868, EC 1.3.5.2). Catalysed by dihydroorotate dehydrogenase: pyrD (LPU83_0680).
Step 5: Orotate + 5-Phospho-alpha-D-ribose 1-diphosphate <=> Orotidine 5'-phosphate. Orotidine 5'-phosphate + Diphosphate <=> Orotate + 5-Phospho-alpha-D-ribose 1-diphosphate (R01870, EC 2.4.2.10). Catalysed by orotate phosphoribosyltransferase: pyrE (LPU83_0550).
Step 6: Orotidine 5'-phosphate => UMP. Orotidine 5'-phosphate <=> UMP + CO2 (R00965, EC 4.1.1.23). Catalysed by orotidine-5'-phosphate decarboxylase: pyrF (LPU83_0384).

[Further reactions]
- 3-Oxopropanoate => 3-Hydroxypropanoate. 3-Hydroxypropanoate + NADP+ <=> 3-Oxopropanoate + NADPH + H+ (R09289, EC 1.1.1.-). Catalysed by 3-hydroxypropanoate dehydrogenase: rutE (LPU83_pLPU83d0938).
- Uracil => UMP. UMP + Diphosphate <=> Uracil + 5-Phospho-alpha-D-ribose 1-diphosphate (R00966, EC 2.4.2.9). Catalysed by uracil phosphoribosyltransferase: upp (LPU83_0226).
- UMP => Uridine. UMP + H2O <=> Uridine + Orthophosphate (R00963, EC 3.1.3.5). Catalysed by 5'/3'-nucleotidase: surE (LPU83_1879); 5'-nucleotidase / UDP-sugar diphosphatase: LPU83_3544.
- Uracil <=> Pseudouridine 5'-phosphate. Uracil + D-Ribose 5-phosphate <=> Pseudouridine 5'-phosphate + H2O (R01055, EC 4.2.1.70). Catalysed by pseudouridylate synthase: LPU83_2276.
- dUMP => dUDP. ATP + dUMP <=> ADP + dUDP (R02098, EC 2.7.4.9). Catalysed by dTMP kinase: tmk.
- dUMP => Deoxyuridine. dUMP + H2O <=> Deoxyuridine + Orthophosphate (R02102, EC 3.1.3.5, 3.1.3.89). Catalysed by 5'/3'-nucleotidase: surE; 5'-nucleotidase: LPU83_1353; 5'-nucleotidase / UDP-sugar diphosphatase: LPU83_3544.
- Deoxyuridine => dUMP. ATP + Deoxyuridine <=> ADP + dUMP (R02099, EC 2.7.1.21). Catalysed by thymidine kinase: tdk (LPU83_2988).
- Deoxyuridine <=> Uracil. Deoxyuridine + Orthophosphate <=> Uracil + 2-Deoxy-D-ribose 1-phosphate (R02484, EC 2.4.2.4). Catalysed by thymidine phosphorylase: deoA (LPU83_0231).
- dTMP => Thymidine. dTMP + H2O <=> Thymidine + Orthophosphate (R01569, EC 3.1.3.5, 3.1.3.89). Catalysed by 5'/3'-nucleotidase: surE; 5'-nucleotidase: LPU83_1353; 5'-nucleotidase / UDP-sugar diphosphatase: LPU83_3544.
- Thymidine => dTMP. ATP + Thymidine <=> ADP + dTMP (R01567, EC 2.7.1.21). Catalysed by thymidine kinase: tdk.
- Thymidine <=> Thymine + 2-Deoxy-D-ribose 1-phosphate. Thymidine + Orthophosphate <=> Thymine + 2-Deoxy-D-ribose 1-phosphate (R01570, EC 2.4.2.4). Catalysed by thymidine phosphorylase: deoA.
- dTTP => dTMP. dTTP + H2O <=> dTMP + Diphosphate (R11323, EC 3.6.1.9, 3.6.1.-). Catalysed by nucleoside triphosphate diphosphatase: mazG (LPU83_2537); nucleoside triphosphate pyrophosphatase: maf1 (LPU83_0002), maf3 (LPU83_0743).
- UTP => UMP. UTP + H2O <=> UMP + Diphosphate (R00662, EC 3.6.1.9, 3.6.1.-). Catalysed by nucleoside triphosphate diphosphatase: mazG; nucleoside triphosphate pyrophosphatase: maf1, maf3.
- CTP => CMP. CTP + H2O <=> CMP + Diphosphate (R00515, EC 3.6.1.9, 3.6.1.-). Catalysed by nucleoside triphosphate diphosphatase: mazG; nucleoside triphosphate pyrophosphatase: maf1, maf3.
- Cytosine => Uracil. Cytosine + H2O <=> Uracil + Ammonia (R00974, EC 3.5.4.1). Catalysed by cytosine/creatinine deaminase: codA1 (LPU83_pLPU83c0051), codA3 (LPU83_pLPU83c0211), codA5 (LPU83_pLPU83c0712), LPU83_pLPU83d0408.
- CMP => Cytidine. CMP + H2O <=> Cytidine + Orthophosphate (R00511, EC 3.1.3.5). Catalysed by 5'/3'-nucleotidase: surE; 5'-nucleotidase / UDP-sugar diphosphatase: LPU83_3544.
- CMP <=> CDP. ATP + CMP <=> ADP + CDP (R00512, EC 2.7.4.25). Catalysed by CMP/dCMP kinase: cmk (LPU83_0158).
- dCMP => Deoxycytidine. dCMP + H2O <=> Deoxycytidine + Orthophosphate (R01664, EC 3.1.3.5, 3.1.3.89). Catalysed by 5'/3'-nucleotidase: surE; 5'-nucleotidase: LPU83_1353; 5'-nucleotidase / UDP-sugar diphosphatase: LPU83_3544.
- dCMP <=> dCDP. ATP + dCMP <=> ADP + dCDP (R01665, EC 2.7.4.25). Catalysed by CMP/dCMP kinase: cmk.
- 2'-Deoxy-5-hydroxymethylcytidine-5'-diphosphate => 2'-Deoxy-5-hydroxymethylcytidine-5'-triphosphate. 2'-Deoxy-5-hydroxymethylcytidine-5'-diphosphate + ATP <=> 2'-Deoxy-5-hydroxymethylcytidine-5'-triphosphate + ADP (R00139, EC 2.7.4.6). Catalysed by nucleoside-diphosphate kinase: ndk.
- Deoxycytidine => Deoxyuridine. Deoxycytidine + H2O <=> Deoxyuridine + Ammonia (R02485, EC 3.5.4.5). Catalysed by cytidine deaminase: cdd (LPU83_0234).
- dCTP => dUTP. dCTP + H2O <=> dUTP + Ammonia (R02325, EC 3.5.4.13). Catalysed by dCTP deaminase: dcd (LPU83_0653).
- Cytidine => Uridine. Cytidine + H2O <=> Uridine + Ammonia (R01878, EC 3.5.4.5). Catalysed by cytidine deaminase: cdd.
- 5-Methylcytosine => Thymine. 5-Methylcytosine + H2O <=> Thymine + Ammonia (R01411, EC 3.5.4.1). Catalysed by cytosine/creatinine deaminase: codA1, codA3, codA5, LPU83_pLPU83d0408.
- 2',3'-Cyclic UMP => 3'-UMP. 2',3'-Cyclic UMP + H2O <=> 3'-UMP (R03538, EC 3.1.4.16). Catalysed by 2',3'-cyclic-nucleotide 2'-phosphodiesterase / 3'-nucleotidase: cpdB (LPU83_1826); 2',3'-cyclic-nucleotide 2'-phosphodiesterase: LPU83_3439.
- 3'-UMP => Uridine. 3'-UMP + H2O <=> Uridine + Orthophosphate (R01877, EC 3.1.3.6). Catalysed by 2',3'-cyclic-nucleotide 2'-phosphodiesterase / 3'-nucleotidase: cpdB; 5'/3'-nucleotidase: surE.
- 2',3'-Cyclic CMP => 3'-CMP. 2',3'-Cyclic CMP + H2O <=> 3'-CMP (R03929, EC 3.1.4.16). Catalysed by 2',3'-cyclic-nucleotide 2'-phosphodiesterase / 3'-nucleotidase: cpdB; 2',3'-cyclic-nucleotide 2'-phosphodiesterase: LPU83_3439.
- 3'-CMP => Cytidine. 3'-CMP + H2O <=> Cytidine + Orthophosphate (R02370, EC 3.1.3.6). Catalysed by 2',3'-cyclic-nucleotide 2'-phosphodiesterase / 3'-nucleotidase: cpdB; 5'/3'-nucleotidase: surE.

[Modules complete in this genome]
- Pyrimidine degradation, uracil => beta-alanine, thymine => 3-aminoisobutanoate (M00046)
- Pyrimidine ribonucleotide biosynthesis, UMP => UDP/UTP,CDP/CTP (M00052)
- Deoxyribonucleotide biosynthesis, ADP/GDP/CDP/UDP => dATP/dGTP/dCTP/dUTP (M00053)
- Pyrimidine deoxyribonucleotide biosynthesis, UDP => dTTP (M00938)
